# Pantothenate and CoA biosynthesis - Austrofundulus limnaeus (annual killifish)
KEGG pathway alim00770
Organism: Austrofundulus limnaeus (annual killifish) (Eukaryotes > Animals > Fishes > other Teleostei)
Genes are placed on KEGG's reference pathway by orthology. The organism may not use every step.
Class: Metabolism > Metabolism of cofactors and vitamins

## Coenzyme A biosynthesis, pantothenate => CoA (module M00120, complete in this genome)
1) Pantothenate => D-4'-Phosphopantothenate. ATP + Pantothenate <=> ADP + D-4'-Phosphopantothenate (R03018, EC 2.7.1.33). Catalysed by type II pantothenate kinase: pank1a (106515389), pank2 (106524280).
2) D-4'-Phosphopantothenate => (R)-4'-Phosphopantothenoyl-L-cysteine. ATP + D-4'-Phosphopantothenate + L-Cysteine <=> AMP + Diphosphate + (R)-4'-Phosphopantothenoyl-L-cysteine (R04230, EC 6.3.2.51). Catalysed by phosphopantothenate---cysteine ligase (ATP): ppcs (106513855).
3) (R)-4'-Phosphopantothenoyl-L-cysteine => Pantetheine 4'-phosphate. (R)-4'-Phosphopantothenoyl-L-cysteine <=> Pantetheine 4'-phosphate + CO2 (R03269, EC 4.1.1.36). Catalysed by phosphopantothenoylcysteine decarboxylase: ppcdc (106514403).
4) Pantetheine 4'-phosphate <=> Dephospho-CoA. ATP + Pantetheine 4'-phosphate <=> Diphosphate + Dephospho-CoA (R03035, EC 2.7.7.3). Catalysed by phosphopantetheine adenylyltransferase / dephospho-CoA kinase: coasy (106516999).
5) Dephospho-CoA => CoA. ATP + Dephospho-CoA <=> ADP + CoA (R00130, EC 2.7.1.24). Catalysed by dephospho-CoA kinase: dcakd (106517001); phosphopantetheine adenylyltransferase / dephospho-CoA kinase: coasy.

## Pyrimidine degradation, uracil => beta-alanine, thymine => 3-aminoisobutanoate (module M00046, complete in this genome)
1) Uracil <=> 5,6-Dihydrouracil. 5,6-Dihydrouracil + NADP+ <=> Uracil + NADPH + H+ (R00978, EC 1.3.1.2). Catalysed by dihydropyrimidine dehydrogenase (NADP+): dpydb (106524919).
2) 5,6-Dihydrouracil => 3-Ureidopropionate. 5,6-Dihydrouracil + H2O <=> 3-Ureidopropionate (R02269, EC 3.5.2.2). Catalysed by dihydropyrimidinase: dpys (106523615).
3) 3-Ureidopropionate => beta-Alanine. 3-Ureidopropionate + H2O <=> beta-Alanine + CO2 + Ammonia (R00905, EC 3.5.1.6). Catalysed by beta-ureidopropionase: upb1 (106527484).
4) New starting compound: Thymine => (R)-5,6-Dihydrothymine. (R)-5,6-Dihydrothymine + NADP+ <=> Thymine + NADPH + H+ (R01415, EC 1.3.1.2). Catalysed by dihydropyrimidine dehydrogenase (NADP+): dpydb.
5) (R)-5,6-Dihydrothymine => (R)-3-Ureidoisobutyrate. (R)-5,6-Dihydrothymine + H2O <=> (R)-3-Ureidoisobutyrate (R03055, EC 3.5.2.2). Catalysed by dihydropyrimidinase: dpys.
6) (R)-3-Ureidoisobutyrate => (R)-3-Amino-2-methylpropanoate. (R)-3-Ureidoisobutyrate + H2O <=> (R)-3-Amino-2-methylpropanoate + CO2 + Ammonia (R04666, EC 3.5.1.6). Catalysed by beta-ureidopropionase: upb1.

## Further reactions
  L-Valine <=> 3-Methyl-2-oxobutanoic acid. L-Valine + 2-Oxoglutarate <=> 3-Methyl-2-oxobutanoic acid + L-Glutamate (R01214, EC 2.6.1.42). Catalysed by branched-chain amino acid aminotransferase: bcat2 (106524807).
  L-Aspartate => beta-Alanine. L-Aspartate <=> beta-Alanine + CO2 (R00489, EC 4.1.1.11). Catalysed by sulfinoalanine decarboxylase / aspartate 1-decarboxylase: gadl1 (106519272), csad (106524434).
  3-Aminopropanal => beta-Alanine. 3-Aminopropanal + NAD+ + H2O <=> beta-Alanine + NADH + H+ (R00904, EC 1.2.1.3). Catalysed by aldehyde dehydrogenase (NAD+): 106511146, 106512193, aldh3a2b (106523457), aldh16a1 (106526791), aldh2 (106527006), 106528325.
  Pantetheine 4'-phosphate <=> Dephospho-CoA. Dephospho-CoA + H2O <=> Pantetheine 4'-phosphate + AMP (R03036, EC 3.6.1.9). Catalysed by ectonucleotide pyrophosphatase/phosphodiesterase family member 1/3: enpp1 (106522645), 106530240.
  CoA + Apo-[acyl-carrier protein] => Acyl-carrier protein + Adenosine 3',5'-bisphosphate. CoA + Apo-[acyl-carrier protein] <=> Adenosine 3',5'-bisphosphate + Acyl-carrier protein (R01625, EC 2.7.8.-). Catalysed by 4'-phosphopantetheinyl transferase: aasdhppt (106521479).
  Pantetheine => Pantetheine 4'-phosphate. ATP + Pantetheine <=> ADP + Pantetheine 4'-phosphate (R02971, EC 2.7.1.33). Catalysed by type II pantothenate kinase: pank1a, pank2.
  N-((R)-Pantothenoyl)-L-cysteine => (R)-4'-Phosphopantothenoyl-L-cysteine. ATP + N-((R)-Pantothenoyl)-L-cysteine <=> ADP + (R)-4'-Phosphopantothenoyl-L-cysteine (R04391, EC 2.7.1.33). Catalysed by type II pantothenate kinase: pank1a, pank2.

## Modules complete in this genome
  Pyrimidine degradation, uracil => beta-alanine, thymine => 3-aminoisobutanoate (M00046)
  Coenzyme A biosynthesis, pantothenate => CoA (M00120)
